A KEGG organism pathway
Organism: Corynebacterium ureicelerivorans (Prokaryotes > Bacteria > Actinomycetota > Corynebacterium)
Genes are placed on KEGG's reference pathway by orthology. The organism may not use every step.

Reaction sequence 1
Step 1: beta-D-Glucose 6-phosphate => D-Glucono-1,5-lactone 6-phosphate. beta-D-Glucose 6-phosphate + NADP+ <=> D-Glucono-1,5-lactone 6-phosphate + NADPH + H+ (R02736, EC 1.1.1.363, 1.1.1.49). Catalysed by glucose-6-phosphate 1-dehydrogenase: CUREI_06415, CUREI_10300. Alternatively: beta-D-Glucose 6-phosphate + NAD+ <=> D-Glucono-1,5-lactone 6-phosphate + NADH + H+ (R10907, EC 1.1.1.363). Catalysed by glucose-6-phosphate 1-dehydrogenase: CUREI_06415, CUREI_10300.
Step 2: D-Glucono-1,5-lactone 6-phosphate => 6-Phospho-D-gluconate. D-Glucono-1,5-lactone 6-phosphate + H2O <=> 6-Phospho-D-gluconate (R02035, EC 3.1.1.31). Catalysed by 6-phosphogluconolactonase: CUREI_06425.
Step 3: 6-Phospho-D-gluconate => D-Ribulose 5-phosphate. 6-Phospho-D-gluconate + NADP+ <=> D-Ribulose 5-phosphate + CO2 + NADPH + H+ (R01528, EC 1.1.1.44). Catalysed by 6-phosphogluconate dehydrogenase: CUREI_05980. Alternatively: 6-Phospho-D-gluconate + NAD+ <=> D-Ribulose 5-phosphate + CO2 + NADH + H+ (R10221, EC 1.1.1.343). Catalysed by 6-phosphogluconate dehydrogenase: CUREI_05980.

Reaction sequence 2 (genes listed for only part of it)
Step 1: beta-D-Glucose 6-phosphate => D-Glucono-1,5-lactone 6-phosphate. Reaction R02736 (CUREI_06415, CUREI_10300), as in step 1 of reaction sequence 1. Alternatively: Reaction R10907 (CUREI_06415, CUREI_10300), as in step 1 of reaction sequence 1.
Step 2: D-Glucono-1,5-lactone 6-phosphate => 6-Phospho-D-gluconate. Reaction R02035 (CUREI_06425), as in step 2 of reaction sequence 1.
Step 3: 6-Phospho-D-gluconate => D-Ribulose 5-phosphate. Reaction R01528 (CUREI_05980), as in step 3 of reaction sequence 1. Alternatively: Reaction R10221 (CUREI_05980), as in step 3 of reaction sequence 1.
Step 4: D-Ribulose 5-phosphate <=> D-Xylulose 5-phosphate (R01529, EC 5.1.3.1). Catalysed by ribulose-phosphate 3-epimerase: CUREI_06495.
Step 5: From the product of step 3: D-Ribulose 5-phosphate <=> D-Ribose 5-phosphate. D-Ribose 5-phosphate <=> D-Ribulose 5-phosphate (R01056, EC 5.3.1.6). Catalysed by ribose 5-phosphate isomerase B: CUREI_09000.
Step 6: D-Ribose 5-phosphate + D-Xylulose 5-phosphate <=> Sedoheptulose 7-phosphate + D-Glyceraldehyde 3-phosphate. Reaction R01641. No gene is listed for this step.
Step 7: Sedoheptulose 7-phosphate + D-Glyceraldehyde 3-phosphate <=> D-Erythrose 4-phosphate + D-Fructose 6-phosphate (R08575, EC 2.2.1.2). Catalysed by transaldolase: CUREI_06410.
Step 8: D-Erythrose 4-phosphate + D-Xylulose 5-phosphate <=> D-Fructose 6-phosphate + D-Glyceraldehyde 3-phosphate. Reaction R01067. No gene is listed for this step.
Step 9: D-Fructose 6-phosphate <=> alpha-D-Glucose 6-phosphate. alpha-D-Glucose 6-phosphate <=> D-Fructose 6-phosphate (R13199, EC 5.3.1.9). Catalysed by glucose-6-phosphate isomerase: CUREI_03635.
Step 10: alpha-D-Glucose 6-phosphate <=> beta-D-Glucose 6-phosphate (R02739, EC 5.3.1.9). Catalysed by glucose-6-phosphate isomerase: CUREI_03635.

Reaction sequence 3 (genes listed for only part of it)
Step 1: D-Ribulose 5-phosphate + Formaldehyde <=> D-arabino-Hex-3-ulose 6-phosphate. Reaction R05338. No gene is listed for this step.
Step 2: D-arabino-Hex-3-ulose 6-phosphate <=> D-Fructose 6-phosphate. Reaction R05339. No gene is listed for this step.
Step 3: D-Fructose 6-phosphate => D-Fructose 1,6-bisphosphate. ATP + D-Fructose 6-phosphate <=> ADP + D-Fructose 1,6-bisphosphate (R00756, EC 2.7.1.11). Catalysed by ATP-dependent phosphofructokinase / diphosphate-dependent phosphofructokinase: CUREI_05235.
Step 4: D-Fructose 1,6-bisphosphate <=> D-Glyceraldehyde 3-phosphate. D-Fructose 1,6-bisphosphate <=> Glycerone phosphate + D-Glyceraldehyde 3-phosphate (R01068, EC 4.1.2.13). Catalysed by fructose-bisphosphate aldolase, class II: CUREI_10045.

Further reactions
- D-Ribose 5-phosphate <=> 5-Phospho-alpha-D-ribose 1-diphosphate. ATP + D-Ribose 5-phosphate <=> AMP + 5-Phospho-alpha-D-ribose 1-diphosphate (R01049, EC 2.7.6.1). Catalysed by ribose-phosphate pyrophosphokinase: CUREI_04070.
- D-Fructose 6-phosphate <=> D-Fructose 1,6-bisphosphate. Diphosphate + D-Fructose 6-phosphate <=> Orthophosphate + D-Fructose 1,6-bisphosphate (R00764, EC 2.7.1.90). Catalysed by ATP-dependent phosphofructokinase / diphosphate-dependent phosphofructokinase: CUREI_05235.
- D-Fructose 1,6-bisphosphate => D-Fructose 6-phosphate. D-Fructose 1,6-bisphosphate + H2O <=> D-Fructose 6-phosphate + Orthophosphate (R00762, EC 3.1.3.11). Catalysed by fructose-1,6-bisphosphatase II: glpX (CUREI_04255).
- alpha-D-Glucose 6-phosphate <=> beta-D-Fructose 6-phosphate (R02740, EC 5.3.1.9). Catalysed by glucose-6-phosphate isomerase: CUREI_03635.
- D-Ribose <=> D-Ribose 5-phosphate. ATP + D-Ribose <=> ADP + D-Ribose 5-phosphate (R01051, EC 2.7.1.15). Catalysed by ribokinase: CUREI_08720.
- alpha-D-Ribose 1-phosphate <=> D-Ribose 5-phosphate (R01057, EC 5.4.2.2). Catalysed by phosphoglucomutase: CUREI_09275.
- Deoxyribose <=> 2-Deoxy-D-ribose 5-phosphate. 2-Deoxy-D-ribose 5-phosphate + ADP <=> Deoxyribose + ATP (R02750, EC 2.7.1.15). Catalysed by ribokinase: CUREI_08720.

This pathway is Pentose phosphate pathway - Corynebacterium ureicelerivorans.
KEGG pathway cuv00030
Class: Metabolism > Carbohydrate metabolism

Modules complete in this genome
- PRPP biosynthesis, ribose-5P => PRPP (M00005)
- Pentose phosphate pathway, oxidative phase, glucose-6P => ribulose-5P (M00006)
